A KEGG organism pathway
Organism: Leucobacter viscericola (Prokaryotes > Bacteria > Actinomycetota > Leucobacter)
The steps and any description are KEGG's general ones. This genome's genes are matched to them by orthology.

Reactions:
* L-Tyrosine <=> 3-(4-Hydroxyphenyl)pyruvate. L-Tyrosine + 2-Oxoglutarate <=> 3-(4-Hydroxyphenyl)pyruvate + L-Glutamate (R00734, EC 2.6.1.1, 2.6.1.9). Catalysed by aspartate aminotransferase: G7068_07470; histidinol-phosphate aminotransferase: G7068_03705, G7068_09585, hisC (G7068_10290).
* Prephenate => 3-(4-Hydroxyphenyl)pyruvate. Prephenate + NAD+ <=> 3-(4-Hydroxyphenyl)pyruvate + CO2 + NADH + H+ (R01728, EC 1.3.1.12). Catalysed by prephenate dehydrogenase: G7068_13480.

Name of this pathway: Novobiocin biosynthesis - Leucobacter viscericola
KEGG pathway lvi00401
Class: Metabolism > Biosynthesis of other secondary metabolites
